# ISWI family mediated chromatin remodeling pathway

Organism: Pan paniscus
Source: Rat Genome Database Pathway Ontology annotations
Evidence codes: ISO sequence orthology

The ISWI (imitation switch) family of remodelers has initially been purified from Drosophila melanogaster. Eukaryotes assemble several ISWI complexes using one or two different catalytic subunits. Many complexes function to promote chromatin assembly and repression of transcription. Overall, the pathway is important for DNA replication and repair along with the regulation of transcription.

Genes annotated directly (9):
- BAZ1A (bromodomain adjacent to zinc finger domain 1A): ISO PMID:21358755
- BAZ1B (bromodomain adjacent to zinc finger domain 1B): ISO PMID:21358755
- BPTF (bromodomain PHD finger transcription factor): ISO PMID:21358755
- CHRAC1 (chromatin accessibility complex subunit 1): ISO PMID:21358755
- POLE3 (DNA polymerase epsilon 3, accessory subunit): ISO PMID:21358755
- RBBP4 (RB binding protein 4, chromatin remodeling factor): ISO PMID:21358755
- RBBP7 (RB binding protein 7, chromatin remodeling factor): ISO PMID:21358755
- SMARCA1 (SNF2 related chromatin remodeling ATPase 1): ISO PMID:21358755
- SMARCA5 (SNF2 related chromatin remodeling ATPase 5): ISO PMID:21358755

Identifier: PW:0001407
Parent terms: is a chromatin remodeling pathway
